Sulfate assimilation in Monodelphis domestica

Class: Sulfur metabolism. Proteins placed by automatic annotation (unreviewed entries).

Other members. Genes: PAPSS2 (F6WHV8), PAPSS1 (F6ZBF0)
